Pathway: Maturity onset diabetes of the young - Petaurus breviceps papuanus (sugar glider)
KEGG pathway pbrv04950
Organism: Petaurus breviceps papuanus (sugar glider) (Eukaryotes > Animals > Mammals > other Metatheria)
Derived from the reference map by orthology, which does not show that the pathway is active here.
Class: Human Diseases > Endocrine and metabolic disease

## Interactions and regulation (reference wiring, genes placed by orthology)
  HHEX acts indirectly on PDX1.
  PDX1 induces expression of NR5A2.
  MNX1 acts indirectly on PDX1.
  ONECUT1 induces expression of PDX1.
  ONECUT1 induces expression of HNF1B and NEUROG3.
  NEUROG3 induces expression of NKX2-2, PAX6, PAX4 and NEUROD1.
  NKX2-2 acts indirectly on NKX6-1.
  HES4/HES1 inhibits NEUROG3.
  FOXA2 induces expression of PDX1.
  PDX1 induces expression of NKX6-1 and HNF4A.
  HNF4A induces expression of PKLR and SLC2A2.
  MAFA induces expression of PDX1 and INS.
  PAX6 induces expression of PDX1, IAPP, GCK and INS.
  HNF1A induces expression of HNF4A, HNF4G and FOXA3.
  NKX2-2 induces expression of INS, GCK and IAPP.
  NEUROD1 induces expression of INS, GCK and IAPP.

## Genes
  INS (138176514): insulin [K04526]
  HES4 (138154430): hairy and enhancer of split 1 [K06054]
  HES1 (138157642): hairy and enhancer of split 1 [K06054]
  HNF4A (138149015): hepatocyte nuclear factor 4-alpha [K07292]
  SLC2A2 (138157885): MFS transporter, SP family, solute carrier family 2 (facilitated glucose transporter), member 2 [K07593]
  PDX1 (138155178): insulin promoter factor 1 [K07594]
  MAFA (138167935): transcription factor MAFA [K07595]
  HHEX (138168693): homeobox protein HEX [K08024]
  MNX1 (138158851): homeobox protein HB9 [K08025]
  ONECUT1 (138169011): one cut domain, family member 1 (hepatocyte nuclear factor 6) [K08026]
  NR5A2 (138151056): nuclear receptor subfamily 5 group A member 2 [K08027]
  NEUROG3 (138148736): neurogenin 3 [K08028]
  NKX2-2 (138151776): homeobox protein Nkx-2.2 [K08029]
  NKX6-1 (138169547): homeobox protein Nkx-6.1 [K08030]
  PAX6 (138163417): paired box protein 6 [K08031]
  PAX4 (138160369): paired box protein 4 [K08032]
  NEUROD1 (138146608): neurogenic differentiation factor 1 [K08033]
  HNF1B (138162621): transcription factor 2, hepatocyte nuclear factor 1-beta [K08034]
  FOXA2 (138151785): forkhead box protein A2, hepatocyte nuclear factor 3-beta [K08035]
  HNF1A (138156254): transcription factor 1, hepatocyte nuclear factor 1-alpha [K08036]
  HNF4G (138170170): hepatocyte nuclear factor 4-gamma [K08037]
  FOXA3 (138161539): forkhead box protein A3, hepatocyte nuclear factor 3-gamma [K08038]
  IAPP (138175596): islet amyloid polypeptide [K08039]
  BHLHA15 (138159068): class A basic helix-loop-helix protein 15 [K08040]
  PKLR (138153729): pyruvate kinase isozymes R/L [K12406; EC 2.7.1.40]
  GCK (138149245): glucokinase [K12407; EC 2.7.1.2]
  RFX6 (138153236): regulatory factor X 6 [K19521]
